Organism: Thomasclavelia ramosa DSM 1402. Proteins placed by automatic annotation (unreviewed entries).

Member: UDP-glucose--hexose-1-phosphate uridylyltransferase (EC 2.7.7.12). Genes: galT (CLORAM_00063, B0N0T6)
  alpha-D-galactose 1-phosphate + UDP-alpha-D-glucose = alpha-D-glucose 1-phosphate + UDP-alpha-D-galactose [RHEA:13989]
Member: UDP-glucose 4-epimerase (EC 5.1.3.2). Genes: galE (CLORAM_00064, B0N0T7), galE (CLORAM_01763, B0N552)
  UDP-alpha-D-glucose = UDP-alpha-D-galactose [RHEA:22168]

Pathway: galactose metabolism (carbohydrate metabolism) in Thomasclavelia ramosa DSM 1402.
